Organism: Marchantia polymorpha
Source: MapMan bin assignment (MapMan store resource 538)

Genes assigned to this bin (1):
- mapoly0057s0049

MapMan bin: Phytohormone action > jasmonic acid > biosynthesis > allene oxidase cyclase (AOC)
Identifier: 11.7.1.4
Parent bin: Phytohormone action > jasmonic acid > biosynthesis
